Pyrimidine metabolism - Clostridium kluyveri DSM 555
KEGG pathway ckl00240
Organism: Clostridium kluyveri DSM 555 (Prokaryotes > Bacteria > Clostridia > Clostridium)
Derived from the reference map by orthology, which does not show that the pathway is active here.
Class: Metabolism > Nucleotide metabolism

[De novo pyrimidine biosynthesis, glutamine (+ PRPP) => UMP (module M00051, complete in this genome)]
Step 1: L-Glutamine => Carbamoyl phosphate. 2 ATP + L-Glutamine + HCO3- + H2O <=> 2 ADP + Orthophosphate + L-Glutamate + Carbamoyl phosphate (R00575, EC 6.3.5.5). Catalysed by carbamoyl-phosphate synthase large subunit: carB1 (CKL_0650), carB2 (CKL_2374); carbamoyl-phosphate synthase small subunit: carA1 (CKL_0649), carA2 (CKL_2375).
Step 2: Carbamoyl phosphate => N-Carbamoyl-L-aspartate. Carbamoyl phosphate + L-Aspartate <=> Orthophosphate + N-Carbamoyl-L-aspartate (R01397, EC 2.1.3.2). Catalysed by aspartate carbamoyltransferase catalytic subunit: pyrB (CKL_3361); aspartate carbamoyltransferase regulatory subunit: pyrI (CKL_3360).
Step 3: N-Carbamoyl-L-aspartate <=> (S)-Dihydroorotate. (S)-Dihydroorotate + H2O <=> N-Carbamoyl-L-aspartate (R01993, EC 3.5.2.3). Catalysed by dihydroorotase: pyrC (CKL_3359).
Step 4: (S)-Dihydroorotate <=> Orotate. (S)-Dihydroorotate + NAD+ <=> Orotate + H+ + NADH (R01869, EC 1.3.1.14). Catalysed by dihydroorotate dehydrogenase electron transfer subunit: CKL_1815, pyrK (CKL_3357); dihydroorotate dehydrogenase (NAD+) catalytic subunit: pyrD2 (CKL_3356).
Step 5: Orotate + 5-Phospho-alpha-D-ribose 1-diphosphate <=> Orotidine 5'-phosphate. Orotidine 5'-phosphate + Diphosphate <=> Orotate + 5-Phospho-alpha-D-ribose 1-diphosphate (R01870, EC 2.4.2.10). Catalysed by orotate phosphoribosyltransferase: pyrE (CKL_3355).
Step 6: Orotidine 5'-phosphate => UMP. Orotidine 5'-phosphate <=> UMP + CO2 (R00965, EC 4.1.1.23). Catalysed by orotidine-5'-phosphate decarboxylase: pyrF (CKL_3358).

[Pyrimidine ribonucleotide biosynthesis, UMP => UDP/UTP,CDP/CTP (module M00052, complete in this genome)]
Step 1: UMP <=> UDP. ATP + UMP <=> ADP + UDP (R00158, EC 2.7.4.22). Catalysed by uridylate kinase: pyrH (CKL_1419).
Step 2: UDP <=> UTP. ATP + UDP <=> ADP + UTP (R00156, EC 2.7.4.6). Catalysed by nucleoside-diphosphate kinase: ndk (CKL_1625).
Step 3: UTP => CTP. ATP + UTP + Ammonia <=> ADP + Orthophosphate + CTP (R00571, EC 6.3.4.2). Catalysed by CTP synthase: pyrG (CKL_3715). Alternatively: ATP + UTP + L-Glutamine + H2O <=> ADP + Orthophosphate + CTP + L-Glutamate (R00573, EC 6.3.4.2). Catalysed by CTP synthase: pyrG.
Step 4: CTP <=> CDP. ATP + CDP <=> ADP + CTP (R00570, EC 2.7.4.6). Catalysed by nucleoside-diphosphate kinase: ndk.

[Pyrimidine degradation, uracil => beta-alanine, thymine => 3-aminoisobutanoate (module M00046, partly present)]
Step 1: Uracil <=> 5,6-Dihydrouracil. 5,6-Dihydrouracil + NAD+ <=> Uracil + NADH + H+ (R00977, EC 1.3.1.1). Catalysed by dihydropyrimidine dehydrogenase (NAD+) subunit PreA: pyrD1 (CKL_2399).
Step 2: 5,6-Dihydrouracil <=> 3-Ureidopropionate. 5,6-Dihydrouracil + H2O <=> 3-Ureidopropionate (R02269, EC 3.5.2.2). Catalysed by dihydropyrimidinase: CKL_2401.
Step 3: 3-Ureidopropionate => beta-Alanine. 3-Ureidopropionate + H2O <=> beta-Alanine + CO2 + Ammonia (R00905, EC 3.5.1.6). Catalysed by beta-ureidopropionase / N-carbamoyl-L-amino-acid hydrolase: amaB (CKL_2403).
Step 4: New starting compound: Thymine <=> (R)-5,6-Dihydrothymine. (R)-5,6-Dihydrothymine + NAD+ <=> Thymine + NADH + H+ (R11026, EC 1.3.1.1). Catalysed by dihydropyrimidine dehydrogenase (NAD+) subunit PreA: pyrD1.
Step 5: (R)-5,6-Dihydrothymine <=> (R)-3-Ureidoisobutyrate. (R)-5,6-Dihydrothymine + H2O <=> (R)-3-Ureidoisobutyrate (R03055, EC 3.5.2.2). Catalysed by dihydropyrimidinase: CKL_2401.
Step 6: (R)-3-Ureidoisobutyrate => (R)-3-Amino-2-methylpropanoate. (R)-3-Ureidoisobutyrate + H2O <=> (R)-3-Amino-2-methylpropanoate + CO2 + Ammonia (R04666, EC 3.5.1.6). Catalysed by beta-ureidopropionase / N-carbamoyl-L-amino-acid hydrolase: amaB.

[Pyrimidine deoxyribonucleotide biosynthesis, UDP => dTTP (module M00938, partly present)]
Step 1: UDP => dUDP. Reaction R02018. No gene is listed for this step.
Step 2: dUDP <=> dUTP. ATP + dUDP <=> ADP + dUTP (R02331, EC 2.7.4.6). Catalysed by nucleoside-diphosphate kinase: ndk.
Step 3: dUTP => dUMP. dUTP + H2O <=> dUMP + Diphosphate (R02100, EC 3.6.1.23). Catalysed by dUTP diphosphatase: dut (CKL_1144).
Step 4: dUMP => dTMP. Reaction R02101 or R06613. No gene is listed for this step.
Step 5: dTMP => dTDP. ATP + dTMP <=> ADP + dTDP (R02094, EC 2.7.4.9). Catalysed by dTMP kinase: tmk (CKL_3795).
Step 6: dTDP <=> dTTP. ATP + dTDP <=> ADP + dTTP (R02093, EC 2.7.4.6). Catalysed by nucleoside-diphosphate kinase: ndk.

[Further reactions]
  Uracil => UMP. UMP + Diphosphate <=> Uracil + 5-Phospho-alpha-D-ribose 1-diphosphate (R00966, EC 2.4.2.9). Catalysed by uracil phosphoribosyltransferase: upp (CKL_3702); pyrimidine operon attenuation protein / uracil phosphoribosyltransferase: pyrR (CKL_1201).
  UMP => Uridine. UMP + H2O <=> Uridine + Orthophosphate (R00963, EC 3.1.3.5). Catalysed by 5'/3'-nucleotidase: surE (CKL_0997).
  Uridine => UMP. ATP + Uridine <=> ADP + UMP (R00964, EC 2.7.1.48). Catalysed by uridine kinase: CKL_3596.
  Uridine => UMP. UTP + Uridine <=> UDP + UMP (R00967). Catalysed by uridine kinase: CKL_3596.
  Uridine => UMP. GTP + Uridine <=> GDP + UMP (R00968, EC 2.7.1.48). Catalysed by uridine kinase: CKL_3596.
  Uridine => UMP. ITP + Uridine <=> IDP + UMP (R00970). Catalysed by uridine kinase: CKL_3596.
  Uridine <=> Uracil. Uridine + Orthophosphate <=> Uracil + alpha-D-Ribose 1-phosphate (R01876, EC 2.4.2.2). Catalysed by pyrimidine-nucleoside phosphorylase: pdp (CKL_1243); purine/pyrimidine-nucleoside phosphorylase: CKL_0327.
  Uridine => UMP. dGTP + Uridine <=> dGDP + UMP (R01880). Catalysed by uridine kinase: CKL_3596.
  Uridine => UMP. dTTP + Uridine <=> dTDP + UMP (R02097). Catalysed by uridine kinase: CKL_3596.
  Uridine => UMP. dCTP + Uridine <=> dCDP + UMP (R02327). Catalysed by uridine kinase: CKL_3596.
  Uridine => UMP. dUTP + Uridine <=> dUDP + UMP (R02332). Catalysed by uridine kinase: CKL_3596.
  dUMP => dUDP. ATP + dUMP <=> ADP + dUDP (R02098, EC 2.7.4.9). Catalysed by dTMP kinase: tmk.
  dUMP => Deoxyuridine. dUMP + H2O <=> Deoxyuridine + Orthophosphate (R02102, EC 3.1.3.5). Catalysed by 5'/3'-nucleotidase: surE.
  Deoxyuridine <=> Uracil. Deoxyuridine + Orthophosphate <=> Uracil + 2-Deoxy-D-ribose 1-phosphate (R02484, EC 2.4.2.2). Catalysed by pyrimidine-nucleoside phosphorylase: pdp.
  dTMP => Thymidine. dTMP + H2O <=> Thymidine + Orthophosphate (R01569, EC 3.1.3.5). Catalysed by 5'/3'-nucleotidase: surE.
  Thymidine <=> Thymine + 2-Deoxy-D-ribose 1-phosphate. Thymidine + Orthophosphate <=> Thymine + 2-Deoxy-D-ribose 1-phosphate (R01570, EC 2.4.2.2). Catalysed by pyrimidine-nucleoside phosphorylase: pdp; purine/pyrimidine-nucleoside phosphorylase: CKL_0327.
  dTTP => dTMP. dTTP + H2O <=> dTMP + Diphosphate (R11323, EC 3.6.1.-). Catalysed by nucleoside triphosphate pyrophosphatase: CKL_0864.
  UTP => UMP. UTP + H2O <=> UMP + Diphosphate (R00662, EC 3.6.1.-). Catalysed by nucleoside triphosphate pyrophosphatase: CKL_0864.
  UTP => dUTP. dUTP + Thioredoxin disulfide + H2O <=> UTP + Thioredoxin (R02023, EC 1.17.4.2). Catalysed by ribonucleoside-triphosphate reductase (thioredoxin): nrdD (CKL_3757).
  UTP => dUTP. UTP + Formate <=> dUTP + CO2 + H2O (R11635, EC 1.1.98.6). Catalysed by ribonucleoside-triphosphate reductase (formate): nrdD.
  CTP => CMP. CTP + H2O <=> CMP + Diphosphate (R00515, EC 3.6.1.-). Catalysed by nucleoside triphosphate pyrophosphatase: CKL_0864.
  Cytosine <=> Cytidine. Cytidine + Orthophosphate <=> Cytosine + alpha-D-Ribose 1-phosphate (R02296, EC 2.4.2.2). Catalysed by pyrimidine-nucleoside phosphorylase: pdp; purine/pyrimidine-nucleoside phosphorylase: CKL_0327.
  Cytidine => CMP. ATP + Cytidine <=> ADP + CMP (R00513, EC 2.7.1.48). Catalysed by uridine kinase: CKL_3596.
  CMP => Cytidine. CMP + H2O <=> Cytidine + Orthophosphate (R00511, EC 3.1.3.5). Catalysed by 5'/3'-nucleotidase: surE.
  Cytidine => CMP. UTP + Cytidine <=> UDP + CMP (R00516). Catalysed by uridine kinase: CKL_3596.
  CMP <=> CDP. ATP + CMP <=> ADP + CDP (R00512, EC 2.7.4.25). Catalysed by CMP/dCMP kinase: cmk (CKL_1566).
  dCDP <=> dCTP. ATP + dCDP <=> ADP + dCTP (R02326, EC 2.7.4.6). Catalysed by nucleoside-diphosphate kinase: ndk.
  dCMP => dUMP. dCMP + H2O <=> dUMP + Ammonia (R01663, EC 3.5.4.12). Catalysed by dCMP deaminase: CKL_3701.
  dCMP => Deoxycytidine. dCMP + H2O <=> Deoxycytidine + Orthophosphate (R01664, EC 3.1.3.5). Catalysed by 5'/3'-nucleotidase: surE.
  dCMP <=> dCDP. ATP + dCMP <=> ADP + dCDP (R01665, EC 2.7.4.25). Catalysed by CMP/dCMP kinase: cmk.
  2'-Deoxy-5-hydroxymethylcytidine-5'-diphosphate => 2'-Deoxy-5-hydroxymethylcytidine-5'-triphosphate. 2'-Deoxy-5-hydroxymethylcytidine-5'-diphosphate + ATP <=> 2'-Deoxy-5-hydroxymethylcytidine-5'-triphosphate + ADP (R00139, EC 2.7.4.6). Catalysed by nucleoside-diphosphate kinase: ndk.
  Deoxycytidine => Deoxyuridine. Deoxycytidine + H2O <=> Deoxyuridine + Ammonia (R02485, EC 3.5.4.5). Catalysed by cytidine deaminase: cdd (CKL_0915).
  Cytidine => CMP. GTP + Cytidine <=> GDP + CMP (R00517, EC 2.7.1.48). Catalysed by uridine kinase: CKL_3596.
  Cytidine => CMP. dATP + Cytidine <=> dADP + CMP (R01548). Catalysed by uridine kinase: CKL_3596.
  Cytidine => Uridine. Cytidine + H2O <=> Uridine + Ammonia (R01878, EC 3.5.4.5). Catalysed by cytidine deaminase: cdd.
  Cytidine => CMP. dGTP + Cytidine <=> dGDP + CMP (R02091). Catalysed by uridine kinase: CKL_3596.
  Cytidine => CMP. dCTP + Cytidine <=> dCDP + CMP (R02371). Catalysed by uridine kinase: CKL_3596.
  Cytidine => CMP. dUTP + Cytidine <=> dUDP + CMP (R02372). Catalysed by uridine kinase: CKL_3596.
  CTP => dCTP. dCTP + Thioredoxin disulfide + H2O <=> CTP + Thioredoxin (R02022, EC 1.17.4.2). Catalysed by ribonucleoside-triphosphate reductase (thioredoxin): nrdD.
  CTP => dCTP. CTP + Formate <=> dCTP + CO2 + H2O (R11636, EC 1.1.98.6). Catalysed by ribonucleoside-triphosphate reductase (formate): nrdD.
  3'-UMP => Uridine. 3'-UMP + H2O <=> Uridine + Orthophosphate (R01877, EC 3.1.3.6). Catalysed by 5'/3'-nucleotidase: surE.
  3'-CMP => Cytidine. 3'-CMP + H2O <=> Cytidine + Orthophosphate (R02370, EC 3.1.3.6). Catalysed by 5'/3'-nucleotidase: surE.

[Modules complete in this genome]
  De novo pyrimidine biosynthesis, glutamine (+ PRPP) => UMP (M00051)
  Pyrimidine ribonucleotide biosynthesis, UMP => UDP/UTP,CDP/CTP (M00052)
